# Cell cycle organisation > cell cycle control > regulation > MuvB/DREAM regulatory complexes

Organism: Utricularia gibba
Source: MapMan bin assignment (PLAZA 5.0)

Cell cycle organisation > cell cycle control > regulation > MuvB/DREAM regulatory complexes > component ALY (2):
unitig_37.g12390, unitig_46.g18686

Cell cycle organisation > cell cycle control > regulation > MuvB/DREAM regulatory complexes > component LIN52-like (1):
unitig_8.g3603

Cell cycle organisation > cell cycle control > regulation > MuvB/DREAM regulatory complexes > component TCX5/6 (1):
- unitig_0.g2803

Cell cycle organisation > cell cycle control > regulation > MuvB/DREAM regulatory complexes > E2F-DP dimer (5):
unitig_699.g19453 unitig_27.g25122 unitig_8.g4299 unitig_46.g18436 unitig_37.g12698

Identifier: 13.1.2.1
Parent bin: Cell cycle organisation > cell cycle control > regulation
Child terms with annotated genes: Cell cycle organisation > cell cycle control > regulation > MuvB/DREAM regulatory complexes > component ALY (2); Cell cycle organisation > cell cycle control > regulation > MuvB/DREAM regulatory complexes > component LIN52-like (1); Cell cycle organisation > cell cycle control > regulation > MuvB/DREAM regulatory complexes > component TCX5/6 (1); Cell cycle organisation > cell cycle control > regulation > MuvB/DREAM regulatory complexes > E2F-DP dimer (5)
